Organism: Micromonospora krabiensis. Proteins placed by automatic annotation (unreviewed entries).

Other members. Genes: lspA (GA0070620_6148, A0A1C3NDC0)

Pathway: lipoprotein biosynthesis (signal peptide cleavage) (protein modification) in Micromonospora krabiensis.
